Pathway: Nitrogen metabolism - Vibrio ziniensis
KEGG pathway vzi00910
Organism: Vibrio ziniensis (Prokaryotes > Bacteria > other Gammaproteobacteria > Vibrio)
Projected from a reference pathway through KEGG orthologs, so not all of it need apply to this organism.
Only part of this genome's gene assignments is listed here.
Class: Metabolism > Energy metabolism

## Dissimilatory nitrate reduction, nitrate => ammonia (module M00530, complete in this genome)
1) Nitrate => Nitrite. Nitrite + Acceptor + H2O <=> Nitrate + Reduced acceptor (R00798, EC 1.7.99.-). Catalysed by nitrate reductase (cytochrome): napA (G5S32_20910); nitrate reductase (cytochrome), electron transfer subunit: G5S32_20915. Alternatively: 2 Ferrocytochrome + Nitrate <=> 2 Ferricytochrome + Nitrite + H2O (R03071, EC 1.9.6.1). Catalysed by nitrate reductase (cytochrome): napA.
2) Nitrite => Ammonia. Ammonia + 3 NAD+ + 2 H2O <=> Nitrite + 3 NADH + 3 H+ (R00787, EC 1.7.1.15). Catalysed by nitrite reductase (NADH) large subunit: G5S32_21360; nitrite reductase (NADH) small subunit: nirD (G5S32_09125), nirD (G5S32_21355).

## Further reactions
* Nitrogen => Ammonia. 16 ATP + Nitrogen + 8 Reduced ferredoxin + 8 H+ + 16 H2O <=> 16 Orthophosphate + 16 ADP + 8 Oxidized ferredoxin + 2 Ammonia + Hydrogen (R05185, EC 1.18.6.1). Catalysed by nitrogenase molybdenum-iron protein alpha chain: nifD (G5S32_17040); nitrogenase iron protein NifH: nifH (G5S32_17035); nitrogenase molybdenum-iron protein beta chain: nifK (G5S32_17045).
* Ammonia => L-Glutamine. ATP + L-Glutamate + Ammonia <=> ADP + Orthophosphate + L-Glutamine (R00253, EC 6.3.1.2). Catalysed by glutamine synthetase: glnA (G5S32_00650).
* L-Glutamate <=> Ammonia. L-Glutamate + NAD+ + H2O <=> 2-Oxoglutarate + Ammonia + NADH + H+ (R00243, EC 1.4.1.2). Catalysed by glutamate dehydrogenase: G5S32_06975.
* L-Glutamate <=> Ammonia. L-Glutamate + NADP+ + H2O <=> 2-Oxoglutarate + Ammonia + NADPH + H+ (R00248, EC 1.4.1.13). Catalysed by glutamate synthase (NADPH) large chain: gltB (G5S32_11835), gltB (G5S32_11845).
* L-Glutamine => L-Glutamate. 2 L-Glutamate + NADP+ <=> L-Glutamine + 2-Oxoglutarate + NADPH + H+ (R00114, EC 1.4.1.13). Catalysed by glutamate synthase (NADPH) large chain: gltB.
* CO2 => HCO3-. HCO3- + H+ <=> CO2 + H2O (R10092, EC 4.2.1.1). Catalysed by carbonic anhydrase: can (G5S32_02440).

## Other genes on the map
* G5S32_09145: ABC transporter substrate-binding protein [K15576]
* G5S32_09140: ABC transporter permease [K15577]
* G5S32_09135: ABC transporter ATP-binding protein [K15578; EC 7.3.2.4]

## Modules complete in this genome
* Dissimilatory nitrate reduction, nitrate => ammonia (M00530)
* Nitrogen fixation, nitrogen => ammonia (M00175)
